Pathway: Glycerophospholipid metabolism - Simiduia litorea
KEGG pathway slio00564
Organism: Simiduia litorea (Prokaryotes > Bacteria > other Gammaproteobacteria > Simiduia)
The steps and any description are KEGG's general ones. This genome's genes are matched to them by orthology.
Only part of this genome's gene assignments is listed here.
Class: Metabolism > Lipid metabolism

[Phosphatidylethanolamine (PE) biosynthesis, PA => PS => PE (module M00093, complete in this genome)]
Step 1: Phosphatidate => CDP-diacylglycerol. CTP + Phosphatidate <=> Diphosphate + CDP-diacylglycerol (R01799, EC 2.7.7.41). Catalysed by phosphatidate cytidylyltransferase: cdsA (R50072_24190).
Step 2: CDP-diacylglycerol => Phosphatidylserine. CDP-diacylglycerol + L-Serine <=> CMP + Phosphatidylserine (R01800, EC 2.7.8.8). Catalysed by CDP-diacylglycerol---serine O-phosphatidyltransferase: pssA (R50072_05800).
Step 3: Phosphatidylserine => Phosphatidylethanolamine. Reaction R02055.

[Further reactions]
- 1,2-Diacyl-sn-glycerol => Phosphatidate. ATP + 1,2-Diacyl-sn-glycerol <=> ADP + Phosphatidate (R02240, EC 2.7.1.107). Catalysed by diacylglycerol kinase (ATP): R50072_12220.
- Phosphatidylcholine => Choline phosphate + 1,2-Diacyl-sn-glycerol. Phosphatidylcholine + H2O <=> 1,2-Diacyl-sn-glycerol + Choline phosphate (R01312, EC 3.1.4.3). Catalysed by phospholipase C: R50072_32500.
- 1-Acyl-sn-glycerol 3-phosphate => Phosphatidate. Phosphatidate + CoA <=> 1-Acyl-sn-glycerol 3-phosphate + Acyl-CoA (R02241, EC 2.3.1.51). Catalysed by 1-acyl-sn-glycerol-3-phosphate acyltransferase: R50072_00050.
- Phosphatidylethanolamine => Ethanolamine phosphate + 1,2-Diacyl-sn-glycerol. Phosphatidylethanolamine + H2O <=> 1,2-Diacyl-sn-glycerol + Ethanolamine phosphate (R02052, EC 3.1.4.3). Catalysed by phospholipase C: R50072_32500.
- CDP-diacylglycerol => Phosphatidylglycerophosphate. CDP-diacylglycerol + sn-Glycerol 3-phosphate <=> CMP + Phosphatidylglycerophosphate (R01801, EC 2.7.8.5). Catalysed by CDP-diacylglycerol---glycerol-3-phosphate 3-phosphatidyltransferase: pgsA (R50072_16870).
- Phosphatidylglycerophosphate => Phosphatidylglycerol. Phosphatidylglycerophosphate + H2O <=> Phosphatidylglycerol + Orthophosphate (R02029, EC 3.1.3.27). Catalysed by phosphatidylglycerophosphatase A: R50072_34830.
- Phosphatidylglycerol => 1,2-Diacyl-sn-glycerol + 1,2-Diacyl-sn-glycerol. Phosphatidylglycerol + H2O <=> 1,2-Diacyl-sn-glycerol + sn-Glycerol 3-phosphate (R02027, EC 3.1.4.3). Catalysed by phospholipase C: R50072_32500.

[Modules complete in this genome]
- Phosphatidylethanolamine (PE) biosynthesis, PA => PS => PE (M00093)
